Biotin biosynthesis in Rhodnius prolixus

Class: Cofactor biosynthesis. Proteins placed by automatic annotation (unreviewed entries).

Member: malonyl-[acyl-carrier protein] O-methyltransferase (EC 2.1.1.197). Genes: RPRC010385 (T1I265)
  malonyl-[ACP] + S-adenosyl-L-methionine = malonyl-[ACP] methyl ester + S-adenosyl-L-homocysteine [RHEA:17105]
